Organism: Streptomyces corchorusii. Proteins placed by automatic annotation (unreviewed entries).

Sub-pathway: CDP-diacylglycerol from sn-glycerol 3-phosphate
Step 3 of 3: phosphatidate cytidylyltransferase (EC 2.7.7.41). Genes: AQJ11_21605 (A0A124HMB3)
  a 1,2-diacyl-sn-glycero-3-phosphate + CTP + H(+) = a CDP-1,2-diacyl-sn-glycerol + diphosphate [RHEA:16229]

Pathway: CDP-diacylglycerol biosynthesis (phospholipid metabolism) in Streptomyces corchorusii.
